Organism: Brachyspira pilosicoli P43/6/78. Proteins placed by automatic annotation (unreviewed entries).

Sub-pathway: S-adenosyl-L-methionine from L-methionine
Step 1 of 1: methionine adenosyltransferase (EC 2.5.1.6). Genes: metK (BPP43_04625, A0A3B6VYJ9)
  L-methionine + ATP + H2O = S-adenosyl-L-methionine + phosphate + diphosphate [RHEA:21080]

Pathway: S-adenosyl-L-methionine biosynthesis (amino-acid biosynthesis) in Brachyspira pilosicoli P43/6/78.
